Pathway: Carbon fixation pathways in prokaryotes - Brevibacterium flavum
KEGG pathway bfv00720
Organism: Brevibacterium flavum (Prokaryotes > Bacteria > Actinomycetota > Corynebacterium)
Projected from a reference pathway through KEGG orthologs, so not all of it need apply to this organism.
Class: Metabolism > Energy metabolism

[Phosphate acetyltransferase-acetate kinase pathway, acetyl-CoA => acetate (module M00579, complete in this genome)]
1) Acetyl-CoA <=> Acetyl phosphate. Acetyl-CoA + Orthophosphate <=> CoA + Acetyl phosphate (R00230, EC 2.3.1.8). Catalysed by phosphate acetyltransferase: eutD (C628_13670).
2) Acetyl phosphate <=> Acetate. ATP + Acetate <=> ADP + Acetyl phosphate (R00315, EC 2.7.2.1). Catalysed by acetate kinase: C628_13665.

[Reductive citrate cycle (Arnon-Buchanan cycle) (module M00173, partly present)]
1) Acetyl-CoA => Pyruvate. Reaction R01196 or R10866. No gene is listed for this step.
2) Pyruvate => Phosphoenolpyruvate. ATP + Pyruvate + H2O <=> AMP + Phosphoenolpyruvate + Orthophosphate (R00199, EC 2.7.9.2). Catalysed by pyruvate, water dikinase: C628_03210, C628_03215.
3) Phosphoenolpyruvate => Oxaloacetate. Orthophosphate + Oxaloacetate <=> H2O + Phosphoenolpyruvate + CO2 (R00345, EC 4.1.1.31). Catalysed by phosphoenolpyruvate carboxylase: C628_08650.
* Alternative to steps 2-3: Pyruvate => Oxaloacetate. ATP + Pyruvate + HCO3- <=> ADP + Orthophosphate + Oxaloacetate (R00344, EC 6.4.1.1). Catalysed by pyruvate carboxylase: C628_03890.
4) Oxaloacetate => (S)-Malate. (S)-Malate + NAD+ <=> Oxaloacetate + NADH + H+ (R00342, EC 1.1.1.37). Catalysed by malate dehydrogenase: C628_11525.
5) (S)-Malate <=> Fumarate. (S)-Malate <=> Fumarate + H2O (R01082, EC 4.2.1.2). Catalysed by fumarate hydratase, class II: fumC (C628_05510).
6) Fumarate <=> Succinate. Quinone + Succinate <=> Hydroquinone + Fumarate (R02164, EC 1.3.5.1). Catalysed by succinate dehydrogenase flavoprotein subunit: sdhA (C628_02270); succinate dehydrogenase iron-sulfur subunit: C628_02275; succinate dehydrogenase cytochrome b subunit: C628_02265.
7) Succinate => Succinyl-CoA. ATP + Succinate + CoA <=> ADP + Orthophosphate + Succinyl-CoA (R00405, EC 6.2.1.5). Catalysed by succinyl-CoA synthetase alpha subunit: C628_12680; succinyl-CoA synthetase beta subunit: sucC (C628_12685).
8) Succinyl-CoA => 2-Oxoglutarate. Reaction R01197. No gene is listed for this step.
9) 2-Oxoglutarate => Isocitrate. Isocitrate + NADP+ <=> 2-Oxoglutarate + CO2 + NADPH + H+ (R00267, EC 1.1.1.42). Catalysed by isocitrate dehydrogenase: C628_03765.
10) Isocitrate => cis-Aconitate. Isocitrate <=> cis-Aconitate + H2O (R01900, EC 4.2.1.3). Catalysed by aconitate hydratase: C628_08430.
11) cis-Aconitate => Citrate. Citrate <=> cis-Aconitate + H2O (R01325, EC 4.2.1.3). Catalysed by aconitate hydratase: C628_08430.
12) Citrate => (3S)-Citryl-CoA. Reaction R01322. No gene is listed for this step.
13) (3S)-Citryl-CoA => Oxaloacetate + Acetyl-CoA. Reaction R00354. No gene is listed for this step.

[Further reactions]
* (S)-Methylmalonyl-CoA => (R)-Methylmalonyl-CoA. (R)-Methylmalonyl-CoA <=> (S)-Methylmalonyl-CoA (R02765, EC 5.1.99.1). Catalysed by methylmalonyl-CoA/ethylmalonyl-CoA epimerase: C628_06565.
* (R)-Methylmalonyl-CoA <=> Succinyl-CoA (R00833, EC 5.4.99.2). Catalysed by methylmalonyl-CoA mutase: C628_08375, C628_08380.
* Acetoacetyl-CoA => Acetyl-CoA. 2 Acetyl-CoA <=> CoA + Acetoacetyl-CoA (R00238, EC 2.3.1.9). Catalysed by acetyl-CoA C-acetyltransferase: C628_11590.
* 10-Formyltetrahydrofolate => 5,10-Methenyltetrahydrofolate. 5,10-Methenyltetrahydrofolate + H2O <=> 10-Formyltetrahydrofolate + H+ (R01655, EC 3.5.4.9). Catalysed by methylenetetrahydrofolate dehydrogenase (NADP+) / methenyltetrahydrofolate cyclohydrolase: C628_03685.
* 5,10-Methenyltetrahydrofolate => 5,10-Methylenetetrahydrofolate. 5,10-Methylenetetrahydrofolate + NADP+ <=> 5,10-Methenyltetrahydrofolate + NADPH (R01220, EC 1.5.1.5). Catalysed by methylenetetrahydrofolate dehydrogenase (NADP+) / methenyltetrahydrofolate cyclohydrolase: C628_03685.
* 5,10-Methylenetetrahydrofolate => 5-Methyltetrahydrofolate. 5-Methyltetrahydrofolate + NAD+ <=> 5,10-Methylenetetrahydrofolate + NADH + H+ (R07168, EC 1.5.1.54). Catalysed by methylenetetrahydrofolate reductase (NADH): C628_10480.

[Modules complete in this genome]
* Phosphate acetyltransferase-acetate kinase pathway, acetyl-CoA => acetate (M00579)
